Organism: Muriicola jejuensis. Proteins placed by automatic annotation (unreviewed entries).

Sub-pathway: L-homocysteine from O-succinyl-L-homoserine
Step 1 of 1. Genes: metZ (GWK09_02610, A0A6P0UH02)
  O-succinyl-L-homoserine + hydrogen sulfide = L-homocysteine + succinate [RHEA:27826]

Sub-pathway: L-homoserine from L-aspartate
Step 1 of 3: aspartate kinase (EC 2.7.2.4). Genes: GWK09_03975 (A0A6P0UAX3)
  L-aspartate + ATP = 4-phospho-L-aspartate + ADP [RHEA:23776]
Step 1 of 3: aspartate kinase (EC 2.7.2.4); homoserine dehydrogenase (EC 1.1.1.3). Genes: thrA (GWK09_02615, A0A6P0U8D2), thrA (GWK09_00220, A0A6P0UAH4)
  L-aspartate + ATP = 4-phospho-L-aspartate + ADP [RHEA:23776]
  L-homoserine + NAD(+) = L-aspartate 4-semialdehyde + NADH + H(+) [RHEA:15757]
  L-homoserine + NADP(+) = L-aspartate 4-semialdehyde + NADPH + H(+) [RHEA:15761]
Step 2 of 3: aspartate-semialdehyde dehydrogenase (EC 1.2.1.11). Genes: asd (GWK09_06120, A0A6P0UFS0)
  L-aspartate 4-semialdehyde + phosphate + NADP(+) = 4-phospho-L-aspartate + NADPH + H(+) [RHEA:24284]

Sub-pathway: L-methionine from L-homocysteine (MetH route)
Step 1 of 1: methionine synthase (EC 2.1.1.13). Genes: metH (GWK09_02575, A0A6P0UBZ0)
  (6S)-5-methyl-5,6,7,8-tetrahydrofolate + L-homocysteine = (6S)-5,6,7,8-tetrahydrofolate + L-methionine [RHEA:11172]

Pathway: L-methionine biosynthesis via de novo pathway (amino-acid biosynthesis) in Muriicola jejuensis.
